Succinyl-CoA degradation in Schizopora paradoxa

Class: Ketone metabolism. Proteins placed by automatic annotation (unreviewed entries).

Sub-pathway: acetoacetyl-CoA from succinyl-CoA
Step 1 of 1: 3-oxoacid CoA-transferase (EC 2.8.3.5). Genes: SCHPADRAFT_944924 (A0A0H2R8X8), SCHPADRAFT_1001351 (A0A0H2RE94)
  a 3-oxo acid + succinyl-CoA = a 3-oxoacyl-CoA + succinate [RHEA:24564]
